nitrate reduction II (assimilatory)

Organism: Prunus avium
Source: SweetcherryCyc enzyme list, placed on PMN pathways by enzyme name (computationally predicted pathway/genome database)

Steps:
1. H+ + nitrate + NADH => nitrite + H2O + NAD+ (EC 1.7.1.1; NITRATE-REDUCTASE-NADH-RXN)
   enzyme: nitrate reductase, encoded by PAV_SC0000030.1_G1030.1.MK
2. nitrite + 6 reduced ferredoxin [iron-sulfur] cluster + 8 H+ => ammonium + 2 H2O + 6 oxidized ferredoxin [iron-sulfur] cluster (EC 1.7.7.1; FERREDOXIN--NITRITE-REDUCTASE-RXN)
   enzyme: ferredoxin--nitrite reductase, encoded by PAV_SC0002234.1_G060.1.MK
3. ammonium + L-glutamate + ATP => H+ + L-glutamine + ADP + phosphate (EC 6.3.1.2; GLUTAMINESYN-RXN)
   enzyme: glutamine synthetase, encoded by PAV_SC0000064.1_G100.1.MK, PAV_SC0000103.1_G940.1.MK, PAV_SC0001073.1_G310.1.MK, PAV_SC0000184.1_G170.1.MK, PAV_SC0002055.1_G340.1.MK, PAV_SC0000410.1_G470.1.MK, PAV_CO4066881.1_G010.1.BR

Genes (9): PAV_SC0000030.1_G1030.1.MK, NIR1, PAV_SC0000064.1_G100.1.MK, PAV_SC0000103.1_G940.1.MK, PAV_SC0001073.1_G310.1.MK, GS2, PAV_SC0002055.1_G340.1.MK, PAV_SC0000410.1_G470.1.MK, PAV_CO4066881.1_G010.1.BR

Identifier: PWY-381
Synonyms: nitrate assimilation
Pathway class: Nitrate Reduction
Evidence in the reference record: computational

Summary (from the reference record of this pathway):
In plants, nitrate is an important source of nitrogen. Nitrate assimilation begins with the uptake of nitrate from the soil by the root. Root epidermal and cortical cells are the first to actively transport nitrate into their cytosols. Nitrate then crosses the endodermis of the root and is released into the xylem. After long distance transport up the xylem, nitrate is again actively transported into the cells of the leaf. Once in the cell, nitrate can be stored in the vacuole (due to toxicity) or reduced to nitrite by the enzyme nitrate reductase (NR). Nitrite is transported into the chloroplast, where it is reduced to ammonia by nitrite reductase (NiR). The final step of the pathway is the incorporation of ammonia into glutamine by glutamine synthetase.
